A KEGG organism pathway
Organism: Phaeodactylum tricornutum (Eukaryotes > Protists > Stramenopiles > Diatoms)
The steps and any description are KEGG's general ones. This genome's genes are matched to them by orthology.

Genes
Act2 (PHATRDRAFT_29136): actin/actin like protein [K05692]
PHATRDRAFT_29812: hypothetical protein [K05692]
ACT1 (PHATRDRAFT_51157): actin/actin like protein [K05692]
PHATRDRAFT_29223: hypothetical protein [K03083; EC 2.7.11.26]
PHATRDRAFT_21660: hypothetical protein [K07203; EC 2.7.11.1]

The pathway described above: Integrin signaling - Phaeodactylum tricornutum
KEGG pathway pti04518
